L-lysine degradation via saccharopine pathway in Bergeyella cardium

Class: Amino-acid degradation. Proteins placed by automatic annotation (unreviewed entries).

Sub-pathway: glutaryl-CoA from L-lysine
Step 6 of 6: dihydrolipoyllysine-residue succinyltransferase (EC 2.3.1.61). Genes: odhB (DBX24_01790, A0A6P1QV75)
  N(6)-[(R)-dihydrolipoyl]-L-lysyl-[protein] + succinyl-CoA = N(6)-[(R)-S(8)-succinyldihydrolipoyl]-L-lysyl-[protein] + CoA [RHEA:15213]
